Xylan degradation in Fusarium floridanum

Class: Glycan degradation. Proteins placed by automatic annotation (unreviewed entries).

Other members. Genes: CEP51_014365 (A0A428PUC9), CEP51_011539 (A0A428RAF1), CEP51_008516 (A0A428RKN3)
